A KEGG organism pathway
Organism: Flavobacterium flavipigmentatum (Prokaryotes > Bacteria > Bacteroidota > Flavobacterium)
Genes are placed on KEGG's reference pathway by orthology. The organism may not use every step.

## Reactions
L-Tyrosine => L-Tyrosyl-tRNA(Tyr). ATP + L-Tyrosine + tRNA(Tyr) <=> AMP + Diphosphate + L-Tyrosyl-tRNA(Tyr) (R02918, EC 6.1.1.1). Catalysed by tyrosyl-tRNA synthetase: tyrS (LNP22_03250).
L-Alanine => L-Alanyl-tRNA. ATP + L-Alanine + tRNA(Ala) <=> AMP + Diphosphate + L-Alanyl-tRNA (R03038, EC 6.1.1.7). Catalysed by alanyl-tRNA synthetase: alaS (LNP22_09340).
L-Arginine => L-Arginyl-tRNA(Arg). ATP + L-Arginine + tRNA(Arg) <=> AMP + Diphosphate + L-Arginyl-tRNA(Arg) (R03646, EC 6.1.1.19). Catalysed by arginyl-tRNA synthetase: argS (LNP22_01575).
L-Asparagine => L-Asparaginyl-tRNA(Asn). ATP + L-Asparagine + tRNA(Asn) <=> AMP + Diphosphate + L-Asparaginyl-tRNA(Asn) (R03648, EC 6.1.1.22). Catalysed by asparaginyl-tRNA synthetase: asnS (LNP22_03385).
L-Cysteine => L-Cysteinyl-tRNA(Cys). ATP + L-Cysteine + tRNA(Cys) <=> AMP + Diphosphate + L-Cysteinyl-tRNA(Cys) (R03650, EC 6.1.1.16). Catalysed by cysteinyl-tRNA synthetase: cysS (LNP22_10645).
L-Glutamine => Glutaminyl-tRNA. ATP + L-Glutamine + tRNA(Gln) <=> AMP + Diphosphate + Glutaminyl-tRNA (R03652, EC 6.1.1.18). Catalysed by glutaminyl-tRNA synthetase: LNP22_05145.
Glycine => Glycyl-tRNA(Gly). ATP + Glycine + tRNA(Gly) <=> AMP + Diphosphate + Glycyl-tRNA(Gly) (R03654, EC 6.1.1.14). Catalysed by glycyl-tRNA synthetase: LNP22_04340.
L-Histidine => L-Histidyl-tRNA(His). ATP + L-Histidine + tRNA(His) <=> AMP + Diphosphate + L-Histidyl-tRNA(His) (R03655, EC 6.1.1.21). Catalysed by histidyl-tRNA synthetase: hisS (LNP22_18390).
L-Isoleucine => L-Isoleucyl-tRNA(Ile). ATP + L-Isoleucine + tRNA(Ile) <=> AMP + Diphosphate + L-Isoleucyl-tRNA(Ile) (R03656, EC 6.1.1.5). Catalysed by isoleucyl-tRNA synthetase: ileS (LNP22_03920).
L-Leucine => L-Leucyl-tRNA. ATP + L-Leucine + tRNA(Leu) <=> AMP + Diphosphate + L-Leucyl-tRNA (R03657, EC 6.1.1.4). Catalysed by leucyl-tRNA synthetase: LNP22_03315.
L-Lysine => L-Lysyl-tRNA. ATP + L-Lysine + tRNA(Lys) <=> AMP + Diphosphate + L-Lysyl-tRNA (R03658, EC 6.1.1.6). Catalysed by lysyl-tRNA synthetase, class II: lysS (LNP22_09465).
L-Methionine => L-Methionyl-tRNA. ATP + L-Methionine + tRNA(Met) <=> AMP + Diphosphate + L-Methionyl-tRNA (R03659, EC 6.1.1.10). Catalysed by methionyl-tRNA synthetase: metG (LNP22_04620).
L-Methionyl-tRNA + 10-Formyltetrahydrofolate <=> Tetrahydrofolate + N-Formylmethionyl-tRNA (R03940, EC 2.1.2.9). Catalysed by methionyl-tRNA formyltransferase: fmt (LNP22_01210), LNP22_08860.
L-Phenylalanine => L-Phenylalanyl-tRNA(Phe). ATP + L-Phenylalanine + tRNA(Phe) <=> AMP + Diphosphate + L-Phenylalanyl-tRNA(Phe) (R03660, EC 6.1.1.20). Catalysed by phenylalanyl-tRNA synthetase alpha chain: pheS (LNP22_04230); phenylalanyl-tRNA synthetase beta chain: pheT (LNP22_13445).
L-Proline => L-Prolyl-tRNA(Pro). ATP + L-Proline + tRNA(Pro) <=> AMP + Diphosphate + L-Prolyl-tRNA(Pro) (R03661, EC 6.1.1.15). Catalysed by prolyl-tRNA synthetase: proS (LNP22_17980).
L-Serine => L-Seryl-tRNA(Ser). ATP + L-Serine + tRNA(Ser) <=> AMP + Diphosphate + L-Seryl-tRNA(Ser) (R03662, EC 6.1.1.11). Catalysed by seryl-tRNA synthetase: serS (LNP22_04575).
L-Threonine => L-Threonyl-tRNA(Thr). ATP + L-Threonine + tRNA(Thr) <=> AMP + Diphosphate + L-Threonyl-tRNA(Thr) (R03663, EC 6.1.1.3). Catalysed by threonyl-tRNA synthetase: thrS (LNP22_00195).
L-Tryptophan => L-Tryptophanyl-tRNA(Trp). ATP + L-Tryptophan + tRNA(Trp) <=> AMP + Diphosphate + L-Tryptophanyl-tRNA(Trp) (R03664, EC 6.1.1.2). Catalysed by tryptophanyl-tRNA synthetase: trpS (LNP22_05060).
L-Valine => L-Valyl-tRNA(Val). ATP + L-Valine + tRNA(Val) <=> AMP + Diphosphate + L-Valyl-tRNA(Val) (R03665, EC 6.1.1.9). Catalysed by valyl-tRNA synthetase: LNP22_10690.
L-Aspartate => L-Aspartyl-tRNA(Asp). tRNA(Asp) + L-Aspartate + ATP <=> L-Aspartyl-tRNA(Asp) + Diphosphate + AMP (R05577, EC 6.1.1.12). Catalysed by aspartyl-tRNA synthetase: aspS (LNP22_06185).
L-Glutamate => L-Glutamyl-tRNA(Glu). tRNA(Glu) + L-Glutamate + ATP <=> L-Glutamyl-tRNA(Glu) + Diphosphate + AMP (R05578, EC 6.1.1.17). Catalysed by glutamyl-tRNA synthetase: gltX (LNP22_05115).
L-Serine => L-Seryl-tRNA(Sec). ATP + L-Serine + tRNA(Sec) <=> AMP + Diphosphate + L-Seryl-tRNA(Sec) (R08218, EC 6.1.1.11). Catalysed by seryl-tRNA synthetase: serS.

## Other genes on the map
LNP22_00180: tRNA-Ala [K14218]
LNP22_02895: tRNA-Ala [K14218]
LNP22_03455: tRNA-Ala [K14218]
LNP22_14565: tRNA-Ala [K14218]
LNP22_15690: tRNA-Ala [K14218]
LNP22_17045: tRNA-Ala [K14218]
LNP22_08780: tRNA-Arg [K14219]
LNP22_13435: tRNA-Arg [K14219]
LNP22_17630: tRNA-Arg [K14219]
LNP22_05805: tRNA-Asn [K14220]
LNP22_05810: tRNA-Asn [K14220]
LNP22_06615: tRNA-Asp [K14221]
LNP22_06620: tRNA-Asp [K14221]
LNP22_05155: tRNA-Cys [K14222]
LNP22_07870: tRNA-Gln [K14223]
LNP22_17965: tRNA-Glu [K14224]
LNP22_17970: tRNA-Glu [K14224]
LNP22_17975: tRNA-Glu [K14224]
LNP22_08345: tRNA-Gly [K14225]
LNP22_08555: tRNA-Gly [K14225]
LNP22_08560: tRNA-Gly [K14225]
LNP22_00105: tRNA-His [K14226]
LNP22_00185: tRNA-Ile [K14227]
LNP22_02900: tRNA-Ile [K14227]
LNP22_14570: tRNA-Ile [K14227]
LNP22_15695: tRNA-Ile [K14227]
LNP22_17050: tRNA-Ile [K14227]
LNP22_00330: tRNA-Leu [K14228]
LNP22_05730: tRNA-Leu [K14228]
LNP22_06655: tRNA-Leu [K14228]
LNP22_08350: tRNA-Leu [K14228]
LNP22_00320: tRNA-Lys [K14229]
LNP22_00325: tRNA-Lys [K14229]
LNP22_01235: tRNA-Met [K14230]
LNP22_03775: tRNA-Ile [K14230]
LNP22_09240: tRNA-Met [K14230]
LNP22_09245: tRNA-Met [K14230]
LNP22_06910: tRNA-Phe [K14231]
LNP22_01340: tRNA-Pro [K14232]
LNP22_17625: tRNA-Pro [K14232]
LNP22_06275: tRNA-Ser [K14233]
LNP22_09860: tRNA-Ser [K14233]
LNP22_17620: tRNA-Ser [K14233]
LNP22_01665: tRNA-Thr [K14234]
LNP22_09565: tRNA-Thr [K14234]
LNP22_09575: tRNA-Thr [K14234]
LNP22_09585: tRNA-Trp [K14235]
LNP22_09570: tRNA-Tyr [K14236]
LNP22_15655: tRNA-Tyr [K14236]
LNP22_02675: tRNA-Val [K14237]
LNP22_14240: tRNA-Val [K14237]

This pathway is Aminoacyl-tRNA biosynthesis - Flavobacterium flavipigmentatum.
KEGG pathway ffv00970
Class: Genetic Information Processing > Translation
